# Nitrotoluene degradation - Nocardioides aromaticivorans
KEGG pathway naro00633
Organism: Nocardioides aromaticivorans (Prokaryotes > Bacteria > Actinomycetota > Nocardioides)
The steps and any description are KEGG's general ones. This genome's genes are matched to them by orthology.
Class: Metabolism > Xenobiotics biodegradation and metabolism

Reactions
  Trinitrotoluene => 4-Hydroxylamino-2,6-dinitrotoluene. Trinitrotoluene + 2 NADPH + 2 H+ <=> 4-Hydroxylamino-2,6-dinitrotoluene + 2 NADP+ + H2O (R08014, EC 1.-.-.-). Catalysed by N-ethylmaleimide reductase: CFH99_24485.
  Trinitrotoluene => 4-Hydroxylamino-2,6-dinitrotoluene. Trinitrotoluene + 2 NADH + 2 H+ <=> 4-Hydroxylamino-2,6-dinitrotoluene + 2 NAD+ + H2O (R08017, EC 1.-.-.-). Catalysed by N-ethylmaleimide reductase: CFH99_24485.
  Trinitrotoluene => 2-Hydroxylamino-4,6-dinitrotoluene. Trinitrotoluene + 2 NADH + 2 H+ <=> 2-Hydroxylamino-4,6-dinitrotoluene + 2 NAD+ + H2O (R08042, EC 1.-.-.-). Catalysed by N-ethylmaleimide reductase: CFH99_24485.
